Organism: Glycomyces artemisiae. Proteins placed by automatic annotation (unreviewed entries).

Other members. Genes: pafA (B0I28_10920, A0A2T0UEJ7)

Pathway: protein pupylation (protein modification) in Glycomyces artemisiae.
